# Spipo4G0068700 targets (part 5 of 5)

Organism: Spirodela polyrhiza
Source: PlantRegMap
Method: promoter scan with the factor's binding motif, no further support

Genes with the motif in their promoter, continued:
Spipo4G0092500, Spipo4G0093500, Spipo4G0093900, Spipo4G0094000, Spipo4G0094300, Spipo4G0094800, Spipo4G0095000, Spipo4G0095200, Spipo4G0095300, Spipo4G0095400, Spipo4G0095500, Spipo4G0096100, Spipo4G0096300, Spipo4G0096600, Spipo4G0096800, Spipo4G0096900, Spipo4G0097200, Spipo4G0097300, Spipo4G0097500, Spipo4G0097600, Spipo4G0097700, Spipo4G0097900, Spipo4G0098100, Spipo4G0098300, Spipo4G0098400,
Spipo4G0098500, Spipo4G0098700, Spipo4G0098800, Spipo4G0099000, Spipo4G0099400, Spipo4G0099500, Spipo4G0099600, Spipo4G0100000, Spipo4G0100200, Spipo4G0100400, Spipo4G0100500, Spipo4G0100800, Spipo4G0100900, Spipo4G0101000, Spipo4G0101100, Spipo4G0101800, Spipo4G0102200, Spipo4G0102500, Spipo4G0102600, Spipo4G0102700, Spipo4G0102800, Spipo4G0103300, Spipo4G0103500, Spipo4G0103900, Spipo4G0104000,
Spipo4G0104100, Spipo4G0104200, Spipo4G0104300, Spipo4G0104500, Spipo4G0104700, Spipo4G0104800, Spipo4G0104900, Spipo4G0105300, Spipo4G0105400, Spipo4G0105500, Spipo4G0105700, Spipo4G0106100, Spipo4G0106200, Spipo4G0106400, Spipo4G0106800, Spipo4G0107300, Spipo4G0107600, Spipo4G0107700, Spipo4G0107800, Spipo4G0108000, Spipo4G0108100, Spipo4G0108200, Spipo4G0108300, Spipo4G0108400, Spipo4G0108500,
Spipo4G0108900, Spipo4G0109700, Spipo4G0109800, Spipo4G0109900, Spipo4G0110200, Spipo4G0110500, Spipo4G0110800, Spipo4G0111000, Spipo4G0111100, Spipo4G0111200, Spipo4G0111400, Spipo4G0111700, Spipo4G0111900, Spipo4G0112100, Spipo4G0112200, Spipo4G0112400, Spipo4G0112500, Spipo4G0112600, Spipo4G0113000, Spipo4G0113200, Spipo4G0113900, Spipo4G0114000, Spipo4G0114100, Spipo4G0114200, Spipo4G0114600,
Spipo4G0115000, Spipo4G0115400, Spipo4G0115700, Spipo4G0115900, Spipo4G0116000, Spipo4G0116300, Spipo4G0116400, Spipo4G0116500, Spipo4G0116800, Spipo5G0000200, Spipo5G0000300, Spipo5G0000500, Spipo5G0000900, Spipo5G0001000, Spipo5G0001100, Spipo5G0001200, Spipo5G0001800, Spipo5G0002000, Spipo5G0002100, Spipo5G0002200, Spipo5G0002300, Spipo5G0002400, Spipo5G0002600, Spipo5G0002700, Spipo5G0003000,
Spipo5G0003200, Spipo5G0003300, Spipo5G0003400, Spipo5G0003500, Spipo5G0003600, Spipo5G0003900, Spipo5G0004100, Spipo5G0004200, Spipo5G0004300, Spipo5G0004400, Spipo5G0004500, Spipo5G0004600, Spipo5G0004700, Spipo5G0005200, Spipo5G0005300, Spipo5G0005500, Spipo5G0005600, Spipo5G0005800, Spipo5G0005900, Spipo5G0006000, Spipo5G0006700, Spipo5G0006900, Spipo5G0007300, Spipo5G0007400, Spipo5G0007600,
Spipo5G0007700, Spipo5G0007800, Spipo5G0008000, Spipo5G0008300, Spipo5G0008400, Spipo5G0008500, Spipo5G0008700, Spipo5G0008800, Spipo5G0009100, Spipo5G0009200, Spipo5G0009300, Spipo5G0009500, Spipo5G0009600, Spipo5G0009900, Spipo5G0010300, Spipo5G0010800, Spipo5G0010900, Spipo5G0011000, Spipo5G0011100, Spipo5G0011300, Spipo5G0012100, Spipo5G0012200, Spipo5G0012500, Spipo5G0012600, Spipo5G0012700,
Spipo5G0012800, Spipo5G0012900, Spipo5G0013000, Spipo5G0013600, Spipo5G0013700, Spipo5G0013900, Spipo5G0014000, Spipo5G0014100, Spipo5G0014200, Spipo5G0014400, Spipo5G0014500, Spipo5G0015000, Spipo5G0015200, Spipo5G0015400, Spipo5G0015500, Spipo5G0015600, Spipo5G0015800, Spipo5G0016000, Spipo5G0016500, Spipo5G0016800, Spipo5G0016900, Spipo5G0017000, Spipo5G0017100, Spipo5G0017200, Spipo5G0017300,
Spipo5G0017400, Spipo5G0017600, Spipo5G0017800, Spipo5G0017900, Spipo5G0018000, Spipo5G0018300, Spipo5G0018400, Spipo5G0018700, Spipo5G0019200, Spipo5G0019500, Spipo5G0019600, Spipo5G0019700, Spipo5G0019800, Spipo5G0020000, Spipo5G0020100, Spipo5G0020400, Spipo5G0020500, Spipo5G0020900, Spipo5G0021000, Spipo5G0021300, Spipo5G0021400, Spipo5G0021500, Spipo5G0021600, Spipo5G0022100, Spipo5G0022400,
Spipo5G0022700, Spipo5G0022900, Spipo5G0023200, Spipo5G0023400, Spipo5G0023500, Spipo5G0023800, Spipo5G0024300, Spipo5G0024500, Spipo5G0024600, Spipo5G0024700, Spipo5G0024800, Spipo5G0024900, Spipo5G0025000, Spipo5G0025300, Spipo5G0025500, Spipo5G0025600, Spipo5G0025700, Spipo5G0025800, Spipo5G0025900, Spipo5G0026000, Spipo5G0026200, Spipo5G0026800, Spipo5G0026900, Spipo5G0027300, Spipo5G0027800,
Spipo5G0028100, Spipo5G0028200, Spipo5G0028300, Spipo5G0028700, Spipo5G0028800, Spipo5G0028900, Spipo5G0029200, Spipo5G0029300, Spipo5G0029400, Spipo5G0029700, Spipo5G0030700, Spipo5G0030900, Spipo5G0031100, Spipo5G0031200, Spipo5G0031300, Spipo5G0031400, Spipo5G0031600, Spipo5G0031800, Spipo5G0032000, Spipo5G0032100, Spipo5G0032300, Spipo5G0032600, Spipo5G0032700, Spipo5G0032800, Spipo5G0032900,
Spipo5G0033200, Spipo5G0033300, Spipo5G0033400, Spipo5G0033900, Spipo5G0034000, Spipo5G0034200, Spipo5G0034300, Spipo5G0034500, Spipo5G0034700, Spipo5G0035000, Spipo5G0035200, Spipo5G0035300, Spipo5G0035400, Spipo5G0035600, Spipo5G0036200, Spipo5G0036500, Spipo5G0036800, Spipo5G0037000, Spipo5G0037100, Spipo5G0037200, Spipo5G0037400, Spipo5G0037600, Spipo5G0037800, Spipo5G0038100, Spipo5G0038200,
Spipo5G0038400, Spipo5G0038500, Spipo5G0038600, Spipo5G0038700, Spipo5G0038800, Spipo5G0039000, Spipo5G0039300, Spipo5G0039700, Spipo5G0039900, Spipo5G0040800, Spipo5G0041000, Spipo5G0041100, Spipo5G0041300, Spipo5G0041500, Spipo5G0041600, Spipo5G0041800, Spipo5G0041900, Spipo5G0042000, Spipo5G0042100, Spipo5G0042300, Spipo5G0042500, Spipo5G0042700, Spipo5G0043200, Spipo5G0043600, Spipo5G0043700,
Spipo5G0043800, Spipo5G0044200, Spipo5G0044300, Spipo5G0044700, Spipo5G0045100, Spipo5G0045200, Spipo5G0045300, Spipo5G0045400, Spipo5G0045500, Spipo5G0045600, Spipo5G0045800, Spipo5G0046100, Spipo5G0046200, Spipo5G0046300, Spipo5G0046600, Spipo5G0046700, Spipo5G0046800, Spipo5G0046900, Spipo5G0047000, Spipo5G0047400, Spipo5G0047500, Spipo5G0047600, Spipo5G0047700, Spipo5G0048100, Spipo5G0048400,
Spipo5G0048500, Spipo5G0048700, Spipo5G0048800, Spipo5G0048900, Spipo5G0049000, Spipo5G0049100, Spipo5G0049200, Spipo5G0049400, Spipo5G0049500, Spipo5G0049900, Spipo5G0050000, Spipo5G0050100, Spipo5G0050400, Spipo5G0050700, Spipo5G0050800, Spipo5G0051200, Spipo5G0051700, Spipo5G0051900, Spipo5G0052000, Spipo5G0052200, Spipo5G0052500, Spipo5G0052700, Spipo5G0052900, Spipo5G0053000, Spipo5G0053500,
Spipo5G0053600, Spipo5G0054000, Spipo5G0054100, Spipo5G0054500, Spipo5G0054700, Spipo5G0054800, Spipo5G0054900, Spipo5G0055000, Spipo5G0055100, Spipo5G0055200, Spipo5G0055700, Spipo5G0055800, Spipo5G0056100, Spipo5G0056200, Spipo5G0056300, Spipo5G0056400, Spipo5G0056500, Spipo5G0056600, Spipo5G0056800, Spipo5G0056900, Spipo5G0057000, Spipo5G0057100, Spipo5G0057200, Spipo5G0057300, Spipo5G0057500,
Spipo5G0058300, Spipo5G0058600, Spipo5G0058700, Spipo5G0059100, Spipo5G0059300, Spipo5G0059400, Spipo5G0059600, Spipo5G0059800, Spipo5G0060000, Spipo5G0060300, Spipo5G0060900, Spipo5G0061000, Spipo5G0061100, Spipo5G0061300, Spipo5G0061500, Spipo5G0061700, Spipo5G0061800, Spipo5G0062000, Spipo5G0062100, Spipo5G0062200, Spipo5G0062300, Spipo5G0062400, Spipo5G0062500, Spipo5G0062800, Spipo5G0062900,
Spipo5G0063200, Spipo5G0063700, Spipo5G0063800, Spipo5G0063900, Spipo5G0064600, Spipo5G0064900, Spipo5G0065400, Spipo5G0065600, Spipo5G0065800, Spipo5G0066000, Spipo5G0066200, Spipo5G0066500, Spipo5G0066600, Spipo5G0066800, Spipo5G0067100, Spipo5G0067200, Spipo5G0067300, Spipo5G0067400, Spipo5G0067500, Spipo5G0067700, Spipo5G0068000, Spipo5G0068100, Spipo5G0068700, Spipo5G0068800, Spipo5G0068900,
Spipo5G0069100, Spipo5G0069200, Spipo5G0069400, Spipo5G0070100, Spipo5G0070200, Spipo5G0070300, Spipo5G0070500, Spipo5G0070600, Spipo5G0070700, Spipo5G0071100, Spipo5G0071200, Spipo5G0071800, Spipo5G0071900, Spipo5G0072500, Spipo5G0072600, Spipo5G0072800, Spipo5G0073400, Spipo5G0074200, Spipo5G0074400, Spipo5G0074700, Spipo5G0074900, Spipo5G0075000, Spipo5G0075100, Spipo5G0076000, Spipo5G0076100,
Spipo5G0076600, Spipo5G0076800, Spipo5G0076900, Spipo5G0077100, Spipo5G0077400, Spipo5G0077500, Spipo5G0077600, Spipo5G0077700, Spipo5G0077800, Spipo6G0000100, Spipo6G0000200, Spipo6G0000700, Spipo6G0000800, Spipo6G0000900, Spipo6G0001000, Spipo6G0001100, Spipo6G0001300, Spipo6G0001500, Spipo6G0001600, Spipo6G0001800, Spipo6G0002300, Spipo6G0002600, Spipo6G0003400, Spipo6G0003500, Spipo6G0003600,
Spipo6G0003700, Spipo6G0003800, Spipo6G0004000, Spipo6G0004400, Spipo6G0004600, Spipo6G0004800, Spipo6G0004900, Spipo6G0005000, Spipo6G0005100, Spipo6G0005200, Spipo6G0005500, Spipo6G0005600, Spipo6G0005700, Spipo6G0006000, Spipo6G0006100, Spipo6G0006800, Spipo6G0007100, Spipo6G0007400, Spipo6G0007700, Spipo6G0007900, Spipo6G0008300, Spipo6G0008400, Spipo6G0008600, Spipo6G0008800, Spipo6G0008900,
Spipo6G0009000, Spipo6G0009200, Spipo6G0009400, Spipo6G0009600, Spipo6G0009700, Spipo6G0010200, Spipo6G0010300, Spipo6G0011000, Spipo6G0011100, Spipo6G0011200, Spipo6G0011500, Spipo6G0011600, Spipo6G0011900, Spipo6G0012000, Spipo6G0012100, Spipo6G0012400, Spipo6G0012500, Spipo6G0012800, Spipo6G0013000, Spipo6G0013200, Spipo6G0014200, Spipo6G0014300, Spipo6G0014500, Spipo6G0014600, Spipo6G0014700,
Spipo6G0014800, Spipo6G0014900, Spipo6G0015000, Spipo6G0015300, Spipo6G0015800, Spipo6G0015900, Spipo6G0016100, Spipo6G0016600, Spipo6G0016700, Spipo6G0016900, Spipo6G0017000, Spipo6G0017100, Spipo6G0017300, Spipo6G0017500, Spipo6G0017700, Spipo6G0018000, Spipo6G0018100, Spipo6G0018200, Spipo6G0018300, Spipo6G0018400, Spipo6G0018600, Spipo6G0019100, Spipo6G0019200, Spipo6G0019400, Spipo6G0019600,
Spipo6G0019800, Spipo6G0019900, Spipo6G0020000, Spipo6G0020100, Spipo6G0020200, Spipo6G0020300, Spipo6G0020600, Spipo6G0021000, Spipo6G0021200, Spipo6G0021300, Spipo6G0021400, Spipo6G0021700, Spipo6G0021900, Spipo6G0022100, Spipo6G0022200, Spipo6G0022400, Spipo6G0022500, Spipo6G0022600, Spipo6G0022900, Spipo6G0023000, Spipo6G0023100, Spipo6G0023300, Spipo6G0023900, Spipo6G0024000, Spipo6G0024100,
Spipo6G0024300, Spipo6G0024400, Spipo6G0024500, Spipo6G0024700, Spipo6G0024800, Spipo6G0025000, Spipo6G0025100, Spipo6G0025200, Spipo6G0025300, Spipo6G0025500, Spipo6G0025600, Spipo6G0025700, Spipo6G0025800, Spipo6G0027000, Spipo6G0027300, Spipo6G0027400, Spipo6G0027600, Spipo6G0027700, Spipo6G0027900, Spipo6G0028200, Spipo6G0028300, Spipo6G0028400, Spipo6G0028600, Spipo6G0028800, Spipo6G0029000,
Spipo6G0029300, Spipo6G0029500, Spipo6G0029600, Spipo6G0029700, Spipo6G0029800, Spipo6G0029900, Spipo6G0030000, Spipo6G0030100, Spipo6G0030600, Spipo6G0030900, Spipo6G0031000, Spipo6G0031600, Spipo6G0032000, Spipo6G0032200, Spipo6G0032300, Spipo6G0032600, Spipo6G0032700, Spipo6G0032800, Spipo6G0032900, Spipo6G0033000, Spipo6G0033200, Spipo6G0033300, Spipo6G0033500, Spipo6G0033600, Spipo6G0033800,
Spipo6G0033900, Spipo6G0034100, Spipo6G0034600, Spipo6G0034700, Spipo6G0034900, Spipo6G0035000, Spipo6G0035100, Spipo6G0035200, Spipo6G0035300, Spipo6G0035500, Spipo6G0035700, Spipo6G0035800, Spipo6G0035900, Spipo6G0036000, Spipo6G0036200, Spipo6G0036300, Spipo6G0036400, Spipo6G0036800, Spipo6G0037000, Spipo6G0037900, Spipo6G0038000, Spipo6G0038100, Spipo6G0038200, Spipo6G0038500, Spipo6G0038600,
Spipo6G0039100, Spipo6G0039300, Spipo6G0039400, Spipo6G0039800, Spipo6G0040000, Spipo6G0040100, Spipo6G0040500, Spipo6G0040600, Spipo6G0040900, Spipo6G0041000, Spipo6G0041200, Spipo6G0041800, Spipo6G0041900, Spipo6G0042000, Spipo6G0042200, Spipo6G0042300, Spipo6G0042400, Spipo6G0042600, Spipo6G0042800, Spipo6G0043500, Spipo6G0043600, Spipo6G0043800, Spipo6G0043900, Spipo6G0044000, Spipo6G0044100,
Spipo6G0044200, Spipo6G0044300, Spipo6G0044400, Spipo6G0044500, Spipo6G0044700, Spipo6G0044800, Spipo6G0044900, Spipo6G0045000, Spipo6G0045100, Spipo6G0045200, Spipo6G0045300, Spipo6G0045500, Spipo6G0045600, Spipo6G0045800, Spipo6G0045900, Spipo6G0046100, Spipo6G0046200, Spipo6G0046300, Spipo6G0046500, Spipo6G0046700, Spipo6G0047000, Spipo6G0047400, Spipo6G0047500, Spipo6G0047600, Spipo6G0047700,
Spipo6G0047800, Spipo6G0048000, Spipo6G0048100, Spipo6G0048200, Spipo6G0048600, Spipo6G0048700, Spipo6G0048900, Spipo6G0049000, Spipo6G0049400, Spipo6G0049500, Spipo6G0049700, Spipo6G0049900, Spipo6G0050100, Spipo6G0050900, Spipo6G0051800, Spipo6G0051900, Spipo6G0052100, Spipo6G0052200, Spipo6G0052300, Spipo6G0052500, Spipo6G0052700, Spipo6G0053100, Spipo6G0053200, Spipo6G0053500, Spipo6G0053600,
Spipo6G0053700, Spipo6G0053800, Spipo6G0053900, Spipo6G0054000, Spipo6G0054200, Spipo6G0054300, Spipo6G0054700, Spipo6G0055000, Spipo6G0055200, Spipo6G0055300, Spipo6G0055400, Spipo6G0056100, Spipo6G0056200, Spipo6G0056300, Spipo6G0056600, Spipo6G0056900, Spipo6G0057000, Spipo6G0057100, Spipo6G0057600, Spipo6G0057700, Spipo6G0057900, Spipo6G0058000, Spipo6G0058300, Spipo6G0058500, Spipo6G0058600,
Spipo6G0058700, Spipo6G0058800, Spipo6G0059400, Spipo6G0059500, Spipo6G0059800, Spipo6G0060000, Spipo6G0060100, Spipo6G0061200, Spipo6G0061300, Spipo6G0061400, Spipo6G0061700, Spipo6G0061900, Spipo6G0062000, Spipo6G0062100, Spipo6G0062700, Spipo6G0063000, Spipo6G0063300, Spipo6G0063400, Spipo6G0063600, Spipo6G0064000, Spipo6G0064100, Spipo6G0064300, Spipo6G0064500, Spipo6G0064600, Spipo6G0064800,
Spipo6G0065100, Spipo6G0065500, Spipo6G0065600, Spipo6G0065700, Spipo6G0065800, Spipo6G0065900, Spipo6G0066000, Spipo6G0066300, Spipo6G0066400, Spipo6G0066500, Spipo6G0066600, Spipo6G0066700, Spipo6G0066800, Spipo6G0067100, Spipo6G0067200, Spipo6G0067500, Spipo6G0067700, Spipo6G0067900, Spipo6G0068000, Spipo6G0068700, Spipo6G0069000, Spipo6G0069400, Spipo6G0069500, Spipo6G0069600, Spipo6G0070000,
Spipo6G0070100, Spipo6G0070400, Spipo6G0070600, Spipo6G0070700, Spipo6G0071200, Spipo6G0071400, Spipo6G0071500, Spipo6G0071800, Spipo6G0072300, Spipo6G0072500, Spipo6G0072700, Spipo6G0072800, Spipo6G0072900, Spipo6G0073000, Spipo6G0073100, Spipo6G0073400, Spipo6G0073600, Spipo6G0074000, Spipo6G0074200, Spipo6G0074600, Spipo6G0074700, Spipo6G0075200, Spipo6G0075300, Spipo6G0075400, Spipo6G0075500,
Spipo6G0075600, Spipo6G0075800, Spipo6G0076100, Spipo6G0076500, Spipo6G0076600, Spipo6G0077000, Spipo6G0077300, Spipo6G0077600, Spipo7G0000100, Spipo7G0000200, Spipo7G0000600, Spipo7G0000700, Spipo7G0000800, Spipo7G0000900, Spipo7G0001000, Spipo7G0001200, Spipo7G0001500, Spipo7G0001700, Spipo7G0001800, Spipo7G0002000, Spipo7G0002400, Spipo7G0002500, Spipo7G0002800, Spipo7G0002900, Spipo7G0003200,
Spipo7G0003300, Spipo7G0003400, Spipo7G0003500, Spipo7G0003900, Spipo7G0004000, Spipo7G0004500, Spipo7G0005700, Spipo7G0005900, Spipo7G0006300, Spipo7G0007300, Spipo7G0007600, Spipo7G0007700, Spipo7G0007900, Spipo7G0008000, Spipo7G0008300, Spipo7G0008400, Spipo7G0008700, Spipo7G0008800, Spipo7G0008900, Spipo7G0009200, Spipo7G0009300, Spipo7G0009400, Spipo7G0009600, Spipo7G0009800, Spipo7G0009900,
Spipo7G0010000, Spipo7G0010100, Spipo7G0010300, Spipo7G0010400, Spipo7G0010500, Spipo7G0010600, Spipo7G0010800, Spipo7G0011100, Spipo7G0011400, Spipo7G0011900, Spipo7G0012200, Spipo7G0012300, Spipo7G0012500, Spipo7G0012600, Spipo7G0012700, Spipo7G0012800, Spipo7G0013000, Spipo7G0013200, Spipo7G0013300, Spipo7G0013400, Spipo7G0013800, Spipo7G0014000, Spipo7G0014100, Spipo7G0014200, Spipo7G0014300,
Spipo7G0014500, Spipo7G0014600, Spipo7G0014800, Spipo7G0014900, Spipo7G0015000, Spipo7G0015100, Spipo7G0015200, Spipo7G0015300, Spipo7G0015400, Spipo7G0016000, Spipo7G0016500, Spipo7G0016700, Spipo7G0016900, Spipo7G0017000, Spipo7G0017300, Spipo7G0017400, Spipo7G0017600, Spipo7G0017800, Spipo7G0017900, Spipo7G0018100, Spipo7G0018500, Spipo7G0018700, Spipo7G0019500, Spipo7G0019700, Spipo7G0021000,
Spipo7G0021100, Spipo7G0021500, Spipo7G0021600, Spipo7G0021900, Spipo7G0022900, Spipo7G0023200, Spipo7G0023800, Spipo7G0024000, Spipo7G0024200, Spipo7G0024300, Spipo7G0024400, Spipo7G0024500, Spipo7G0024600, Spipo7G0025100, Spipo7G0025500, Spipo7G0025600, Spipo7G0025700, Spipo7G0025900, Spipo7G0026100, Spipo7G0026400, Spipo7G0026800, Spipo7G0026900, Spipo7G0027300, Spipo7G0027500, Spipo7G0027600,
Spipo7G0027800, Spipo7G0028100, Spipo7G0028200, Spipo7G0028300, Spipo7G0028400, Spipo7G0028600, Spipo7G0029000, Spipo7G0030000, Spipo7G0031600, Spipo7G0032000, Spipo7G0032100, Spipo7G0033000, Spipo7G0033100, Spipo7G0033500, Spipo7G0033600, Spipo7G0033700, Spipo7G0034100, Spipo7G0034300, Spipo7G0034500, Spipo7G0034700, Spipo7G0034900, Spipo7G0035000, Spipo7G0035100, Spipo7G0035300, Spipo7G0035500,
Spipo7G0035800, Spipo7G0036000, Spipo7G0036400, Spipo7G0036500, Spipo7G0036600, Spipo7G0037000, Spipo7G0037200, Spipo7G0037300, Spipo7G0037800, Spipo7G0037900, Spipo7G0038100, Spipo7G0038300, Spipo7G0038700, Spipo7G0039000, Spipo7G0039100, Spipo7G0039200, Spipo7G0039300, Spipo7G0039700, Spipo7G0039800, Spipo7G0040000, Spipo7G0040200, Spipo7G0040400, Spipo7G0040500, Spipo7G0040600, Spipo7G0040700,
Spipo7G0040900, Spipo7G0041000, Spipo7G0041100, Spipo7G0041400, Spipo7G0041500, Spipo7G0041600, Spipo7G0041900, Spipo7G0042200, Spipo7G0042300, Spipo7G0042700, Spipo7G0042900, Spipo7G0043000, Spipo7G0043200, Spipo7G0043300, Spipo7G0043500, Spipo7G0043700, Spipo7G0043800, Spipo7G0043900, Spipo7G0044200, Spipo7G0044600, Spipo7G0045000, Spipo7G0045100, Spipo7G0045400, Spipo7G0045600, Spipo7G0045800,
Spipo7G0045900, Spipo7G0046000, Spipo7G0046100, Spipo7G0046200, Spipo7G0046500, Spipo7G0046700, Spipo7G0046900, Spipo7G0047000, Spipo7G0047400, Spipo7G0047500, Spipo7G0047900, Spipo7G0048100, Spipo7G0048200, Spipo7G0048300, Spipo7G0048500, Spipo7G0048600, Spipo7G0048700, Spipo7G0048800, Spipo7G0048900, Spipo7G0049000, Spipo7G0049100, Spipo7G0049200, Spipo7G0049300, Spipo7G0049900, Spipo7G0050200,
Spipo7G0050300, Spipo7G0050400, Spipo7G0050600, Spipo7G0050700, Spipo7G0050800, Spipo7G0050900, Spipo7G0051300, Spipo7G0051700, Spipo7G0051900, Spipo7G0052000, Spipo7G0052100, Spipo7G0052200, Spipo7G0052600, Spipo7G0052900, Spipo7G0053300, Spipo7G0053700, Spipo7G0054000, Spipo7G0054400, Spipo7G0054700, Spipo7G0055200, Spipo7G0055300, Spipo7G0055400, Spipo7G0055600, Spipo7G0055700, Spipo7G0056200,
Spipo7G0056300, Spipo7G0056500, Spipo7G0057200, Spipo7G0057500, Spipo7G0057900, Spipo7G0058100, Spipo7G0058600, Spipo7G0058700, Spipo7G0058800, Spipo7G0058900, Spipo7G0059000, Spipo7G0059200, Spipo7G0059300, Spipo7G0059400, Spipo7G0059500, Spipo7G0060000, Spipo7G0060100, Spipo7G0060600, Spipo7G0060700, Spipo7G0060800, Spipo7G0061200, Spipo7G0061600, Spipo7G0061800, Spipo7G0062100, Spipo7G0062200,
Spipo7G0062400, Spipo7G0062500, Spipo7G0062700, Spipo7G0062900, Spipo7G0063000, Spipo7G0063100, Spipo7G0063500, Spipo7G0063600, Spipo7G0063700, Spipo7G0064100, Spipo7G0064200, Spipo7G0064400, Spipo7G0064800, Spipo7G0064900, Spipo7G0065000, Spipo7G0065100, Spipo7G0065200, Spipo7G0065500, Spipo7G0065600, Spipo7G0065700, Spipo7G0065800, Spipo7G0065900, Spipo7G0066000, Spipo7G0066300, Spipo7G0066400,
Spipo7G0066500, Spipo7G0066600, Spipo7G0066700, Spipo7G0066900, Spipo7G0067300, Spipo7G0067400, Spipo7G0067600, Spipo7G0067800, Spipo7G0068000, Spipo7G0068100, Spipo7G0068300, Spipo7G0068800, Spipo7G0069000, Spipo7G0069100, Spipo7G0069200, Spipo7G0069300, Spipo7G0069500, Spipo7G0069600, Spipo7G0069700, Spipo7G0069800, Spipo8G0000600, Spipo8G0001100, Spipo8G0001500, Spipo8G0001800, Spipo8G0002200,
Spipo8G0002400, Spipo8G0002500, Spipo8G0002600, Spipo8G0002700, Spipo8G0002800, Spipo8G0002900, Spipo8G0003200, Spipo8G0003300, Spipo8G0003500, Spipo8G0003900, Spipo8G0004000, Spipo8G0004100, Spipo8G0004400, Spipo8G0005300, Spipo8G0006000, Spipo8G0006100, Spipo8G0006200, Spipo8G0006400, Spipo8G0006500, Spipo8G0006600, Spipo8G0006800, Spipo8G0006900, Spipo8G0007200, Spipo8G0007300, Spipo8G0007400,
Spipo8G0007500, Spipo8G0007700, Spipo8G0007900, Spipo8G0008000, Spipo8G0008100, Spipo8G0008200, Spipo8G0008300, Spipo8G0008400, Spipo8G0008700, Spipo8G0008900, Spipo8G0009000, Spipo8G0009400, Spipo8G0009500, Spipo8G0009700, Spipo8G0010200, Spipo8G0010300, Spipo8G0010600, Spipo8G0010700, Spipo8G0011200, Spipo8G0011300, Spipo8G0011400, Spipo8G0011700, Spipo8G0011800, Spipo8G0011900, Spipo8G0012300,
Spipo8G0012400, Spipo8G0013100, Spipo8G0013200, Spipo8G0013300, Spipo8G0013600, Spipo8G0013700, Spipo8G0013800, Spipo8G0013900, Spipo8G0014100, Spipo8G0014200, Spipo8G0014300, Spipo8G0014600, Spipo8G0015300, Spipo8G0015600, Spipo8G0015900, Spipo8G0016100, Spipo8G0016300, Spipo8G0016400, Spipo8G0017200, Spipo8G0017300, Spipo8G0017400, Spipo8G0017600, Spipo8G0017700, Spipo8G0017800, Spipo8G0018300,
Spipo8G0018400, Spipo8G0018700, Spipo8G0019300, Spipo8G0019600, Spipo8G0019700, Spipo8G0021000, Spipo8G0021500, Spipo8G0022200, Spipo8G0022300, Spipo8G0022400, Spipo8G0022500, Spipo8G0022800, Spipo8G0022900, Spipo8G0023100, Spipo8G0023500, Spipo8G0023600, Spipo8G0024100, Spipo8G0024300, Spipo8G0024400, Spipo8G0024500, Spipo8G0024600, Spipo8G0025000, Spipo8G0025200, Spipo8G0025500, Spipo8G0025700,
Spipo8G0026100, Spipo8G0026200, Spipo8G0026300, Spipo8G0026400, Spipo8G0026500, Spipo8G0026600, Spipo8G0026700, Spipo8G0027100, Spipo8G0027400, Spipo8G0027500, Spipo8G0027600, Spipo8G0027700, Spipo8G0028000, Spipo8G0028100, Spipo8G0028400, Spipo8G0028500, Spipo8G0028700, Spipo8G0028800, Spipo8G0029600, Spipo8G0029700, Spipo8G0030300, Spipo8G0030500, Spipo8G0031000, Spipo8G0031100, Spipo8G0031200,
Spipo8G0031300, Spipo8G0031800, Spipo8G0031900, Spipo8G0032000, Spipo8G0032200, Spipo8G0032300, Spipo8G0032400, Spipo8G0032900, Spipo8G0033000, Spipo8G0033100, Spipo8G0033300, Spipo8G0034100, Spipo8G0034200, Spipo8G0034500, Spipo8G0034600, Spipo8G0035600, Spipo8G0035900, Spipo8G0036000, Spipo8G0036100, Spipo8G0036200, Spipo8G0036400, Spipo8G0036600, Spipo8G0036900, Spipo8G0037500, Spipo8G0037700,
Spipo8G0038000, Spipo8G0038100, Spipo8G0038200, Spipo8G0038500, Spipo8G0038700, Spipo8G0038900, Spipo8G0039000, Spipo8G0039800, Spipo8G0040100, Spipo8G0040400, Spipo8G0040600, Spipo8G0040800, Spipo8G0040900, Spipo8G0041000, Spipo8G0041600, Spipo8G0041700, Spipo8G0041800, Spipo8G0041900, Spipo8G0042000, Spipo8G0042100, Spipo8G0042200, Spipo8G0043000, Spipo8G0043300, Spipo8G0043400, Spipo8G0043500,
Spipo8G0043700, Spipo8G0044400, Spipo8G0044700, Spipo8G0044900, Spipo8G0045000, Spipo8G0045100, Spipo8G0045200, Spipo8G0045300, Spipo8G0045500, Spipo8G0045600, Spipo8G0046000, Spipo8G0046100, Spipo8G0046500, Spipo8G0046900, Spipo8G0047200, Spipo8G0047600, Spipo8G0047700, Spipo8G0047800, Spipo8G0047900, Spipo8G0048000, Spipo8G0048100, Spipo8G0048300, Spipo8G0048600, Spipo8G0048800, Spipo8G0049000,
Spipo8G0049200, Spipo8G0049600, Spipo8G0049900, Spipo8G0050000, Spipo8G0050200, Spipo8G0050300, Spipo8G0050500, Spipo8G0050700, Spipo8G0050800, Spipo8G0050900, Spipo8G0051000, Spipo8G0051100, Spipo8G0051300, Spipo8G0051400, Spipo8G0051600, Spipo8G0051800, Spipo8G0052500, Spipo8G0052700, Spipo8G0053800, Spipo8G0053900, Spipo8G0054000, Spipo8G0054600, Spipo8G0054700, Spipo8G0055000, Spipo8G0055100,
Spipo8G0055700, Spipo8G0056300, Spipo8G0056400, Spipo8G0056600, Spipo8G0056700, Spipo8G0057100, Spipo8G0057200, Spipo8G0057300, Spipo8G0057400, Spipo8G0057600, Spipo8G0057800, Spipo8G0057900, Spipo8G0058000, Spipo8G0058400, Spipo8G0058600, Spipo8G0058900, Spipo8G0059000, Spipo8G0059500, Spipo8G0059600, Spipo8G0059700, Spipo8G0059800, Spipo8G0059900, Spipo8G0060200, Spipo8G0060300, Spipo8G0060400,
Spipo8G0060500, Spipo8G0060600, Spipo8G0060700, Spipo8G0060900, Spipo8G0061000, Spipo8G0061100, Spipo8G0061200, Spipo8G0061400, Spipo8G0061500, Spipo8G0061600, Spipo8G0061700, Spipo8G0061900, Spipo8G0062000, Spipo8G0062200, Spipo8G0062300, Spipo8G0062400, Spipo8G0062900, Spipo8G0063000, Spipo8G0063100, Spipo8G0063200, Spipo8G0063500, Spipo8G0064100, Spipo8G0064400, Spipo8G0064500, Spipo8G0064700,
Spipo8G0064800, Spipo8G0064900, Spipo8G0065100, Spipo8G0065200, Spipo8G0065500, Spipo8G0065700, Spipo8G0066100, Spipo8G0066200, Spipo8G0066300, Spipo8G0066400, Spipo8G0066500, Spipo8G0066700, Spipo8G0067100, Spipo8G0067300, Spipo8G0067700, Spipo8G0068000, Spipo8G0068100, Spipo8G0068800, Spipo8G0068900, Spipo8G0069000, Spipo8G0069200, Spipo8G0069300, Spipo8G0069500, Spipo8G0069600, Spipo8G0069800,
Spipo8G0069900, Spipo8G0070000, Spipo8G0070100, Spipo8G0070200, Spipo8G0070300, Spipo8G0070700, Spipo8G0070800, Spipo8G0071300, Spipo8G0071700, Spipo8G0071800, Spipo8G0071900, Spipo9G0000700, Spipo9G0000800, Spipo9G0001200, Spipo9G0001300, Spipo9G0001500, Spipo9G0001900, Spipo9G0002200, Spipo9G0002500, Spipo9G0002600, Spipo9G0002800, Spipo9G0003000, Spipo9G0003100, Spipo9G0003200, Spipo9G0003600,
Spipo9G0004100, Spipo9G0004600, Spipo9G0004800, Spipo9G0004900, Spipo9G0005100, Spipo9G0005200, Spipo9G0005500, Spipo9G0005700, Spipo9G0006000, Spipo9G0006100, Spipo9G0006300, Spipo9G0006400, Spipo9G0006500, Spipo9G0006600, Spipo9G0006700, Spipo9G0007000, Spipo9G0007100, Spipo9G0007200, Spipo9G0007400, Spipo9G0007500, Spipo9G0007800, Spipo9G0008000, Spipo9G0008100, Spipo9G0008400, Spipo9G0008500,
Spipo9G0008600, Spipo9G0008700, Spipo9G0009000, Spipo9G0009200, Spipo9G0009500, Spipo9G0009600, Spipo9G0009700, Spipo9G0010000, Spipo9G0010200, Spipo9G0010900, Spipo9G0011000, Spipo9G0011200, Spipo9G0011300, Spipo9G0011500, Spipo9G0011600, Spipo9G0011700, Spipo9G0012000, Spipo9G0012100, Spipo9G0012400, Spipo9G0012800, Spipo9G0012900, Spipo9G0013000, Spipo9G0013100, Spipo9G0013200, Spipo9G0013300,
Spipo9G0013500, Spipo9G0013600, Spipo9G0013700, Spipo9G0014000, Spipo9G0014100, Spipo9G0014200, Spipo9G0014300, Spipo9G0014900, Spipo9G0015300, Spipo9G0015600, Spipo9G0015800, Spipo9G0016000, Spipo9G0016500, Spipo9G0016900, Spipo9G0017000, Spipo9G0017200, Spipo9G0017700, Spipo9G0018000, Spipo9G0018100, Spipo9G0018200, Spipo9G0018800, Spipo9G0019000, Spipo9G0019100, Spipo9G0019200, Spipo9G0019500,
Spipo9G0019700, Spipo9G0020200, Spipo9G0020700, Spipo9G0021000, Spipo9G0021200, Spipo9G0021300, Spipo9G0021400, Spipo9G0021600, Spipo9G0021700, Spipo9G0021800, Spipo9G0022000, Spipo9G0022200, Spipo9G0022300, Spipo9G0022400, Spipo9G0022600, Spipo9G0022900, Spipo9G0023000, Spipo9G0023100, Spipo9G0023700, Spipo9G0023800, Spipo9G0023900, Spipo9G0024000, Spipo9G0024200, Spipo9G0024300, Spipo9G0024500,
Spipo9G0024600, Spipo9G0025100, Spipo9G0025300, Spipo9G0025500, Spipo9G0025600, Spipo9G0025700, Spipo9G0025900, Spipo9G0026500, Spipo9G0026600, Spipo9G0026900, Spipo9G0027000, Spipo9G0027200, Spipo9G0027400, Spipo9G0027500, Spipo9G0027700, Spipo9G0028000, Spipo9G0028500, Spipo9G0028600, Spipo9G0028700, Spipo9G0028900, Spipo9G0029000, Spipo9G0029500, Spipo9G0029700, Spipo9G0029900, Spipo9G0030000,
Spipo9G0030100, Spipo9G0030200, Spipo9G0030300, Spipo9G0030600, Spipo9G0030800, Spipo9G0031200, Spipo9G0031400, Spipo9G0031800, Spipo9G0031900, Spipo9G0032500, Spipo9G0032700, Spipo9G0033100, Spipo9G0033200, Spipo9G0033600, Spipo9G0033800, Spipo9G0034000, Spipo9G0034200, Spipo9G0034300, Spipo9G0034600, Spipo9G0035100, Spipo9G0035300, Spipo9G0035900, Spipo9G0036100, Spipo9G0036200, Spipo9G0036300,
Spipo9G0036500, Spipo9G0036700, Spipo9G0036800, Spipo9G0037100, Spipo9G0037300, Spipo9G0037400, Spipo9G0037500, Spipo9G0037700, Spipo9G0037800, Spipo9G0037900, Spipo9G0038100, Spipo9G0038200, Spipo9G0038600, Spipo9G0038700, Spipo9G0038800, Spipo9G0039000, Spipo9G0039100, Spipo9G0039200, Spipo9G0039600, Spipo9G0039800, Spipo9G0039900, Spipo9G0040000, Spipo9G0040200, Spipo9G0040300, Spipo9G0040900,
Spipo9G0041000, Spipo9G0041100, Spipo9G0041200, Spipo9G0041400, Spipo9G0041500, Spipo9G0042300, Spipo9G0042400, Spipo9G0042500, Spipo9G0042600, Spipo9G0042800, Spipo9G0042900, Spipo9G0043100, Spipo9G0043400, Spipo9G0043500, Spipo9G0043600, Spipo9G0043700, Spipo9G0043800, Spipo9G0043900, Spipo9G0044000, Spipo9G0044100, Spipo9G0044400, Spipo9G0044700, Spipo9G0044800, Spipo9G0045100, Spipo9G0045200,
Spipo9G0045400, Spipo9G0045700, Spipo9G0045800, Spipo9G0046000, Spipo9G0046100, Spipo9G0046700, Spipo9G0046800, Spipo9G0046900, Spipo9G0047100, Spipo9G0047200, Spipo9G0047400, Spipo9G0047800, Spipo9G0048100, Spipo9G0048300, Spipo9G0048400, Spipo9G0048500, Spipo9G0048600, Spipo9G0048700, Spipo9G0048800, Spipo9G0049000, Spipo9G0049100, Spipo9G0049300, Spipo9G0049400, Spipo9G0049600, Spipo9G0049800,
Spipo9G0050100, Spipo9G0050300, Spipo9G0050500, Spipo9G0050600, Spipo9G0050700, Spipo9G0050800, Spipo9G0050900, Spipo9G0051400, Spipo9G0051500, Spipo9G0052100, Spipo9G0052400, Spipo9G0052500, Spipo9G0052800, Spipo9G0052900, Spipo9G0053000, Spipo9G0053300, Spipo9G0053400, Spipo9G0053500, Spipo9G0053700, Spipo9G0053800, Spipo9G0054100, Spipo9G0054200, Spipo9G0055200, Spipo9G0055400, Spipo9G0055600,
Spipo9G0056000, Spipo9G0056100, Spipo9G0056300, Spipo9G0056400, Spipo9G0056900, Spipo9G0057200, Spipo9G0057300, Spipo9G0057600, Spipo9G0057800, Spipo9G0058000, Spipo9G0058200, Spipo9G0059400, Spipo9G0059700, Spipo9G0059800, Spipo9G0059900, Spipo9G0060300, Spipo9G0060500, Spipo9G0060800, Spipo9G0060900, Spipo9G0061100, Spipo9G0061200, Spipo9G0061300, Spipo9G0061600, Spipo9G0062400, Spipo9G0062600,
Spipo9G0062700, Spipo9G0062800, Spipo9G0063100, Spipo9G0063300, Spipo9G0063400, Spipo9G0063600, Spipo9G0063700, Spipo9G0063800, Spipo9G0063900, Spipo9G0064000, Spipo9G0064500, Spipo9G0064600, Spipo9G0064700, Spipo9G0064800, Spipo9G0065000, Spipo9G0065300, Spipo9G0065400, Spipo9G0065500, Spipo9G0065600, Spipo9G0065700, Spipo9G0065800, Spipo9G0066100, Spipo9G0066200, Spipo9G0066300, Spipo9G0066400,
Spipo9G0066800, Spipo9G0066900, Spipo9G0067100, Spipo9G0067400, Spipo9G0067800, Spipo9G0068000, Spipo9G0068100, Spipo9G0068300, Spipo9G0068700, Spipo9G0069100, Spipo9G0069300
